16S rRNA modification in Moritella viscosa

Genome GCA_000953735.1 (Gammaproteobacteria); 12 of 16 orthologous groups present.

- RsmA, 16S rRNA A1518 and A1519 N6-dimethyltransferase RsmA/KsgA/DIM1 (COG0030; EC 2.1.1.182): MVIS_3822 (CED61715.1, 272 aa)
  adenosine(1518)/adenosine(1519) in 16S rRNA + 4 S-adenosyl-L-methionine = N(6)-dimethyladenosine(1518)/N(6)-dimethyladenosine(1519) in 16S rRNA + 4 S-adenosyl-L-homocysteine + 4 H(+)
- RsmB, 16S rRNA C967 or C1407 C5-methylase, RsmB/RsmF family (COG0144; EC 2.1.1.176): MVIS_2137 (CED60096.1, 486 aa), MVIS_4339 (CED62216.1, 431 aa)
  cytidine(967) in 16S rRNA + S-adenosyl-L-methionine = 5-methylcytidine(967) in 16S rRNA + S-adenosyl-L-homocysteine + H(+)
- RsmC, 16S rRNA G1207 or 23S rRNA G1835 methylase RsmC/RlmG (COG2813; EC 2.1.1.172;EC 2.1.1.174): MVIS_0600 (CED58630.1, 375 aa), MVIS_4144 (CED62022.1, 344 aa)
  guanosine(1207) in 16S rRNA + S-adenosyl-L-methionine = N(2)-methylguanosine(1207) in 16S rRNA + S-adenosyl-L-homocysteine + H(+); guanosine(1835) in 23S rRNA + S-adenosyl-L-methionine = N(2)-methylguanosine(1835) in 23S rRNA + S-adenosyl-L-homocysteine + H(+)
- RsmD, 16S rRNA G966 N2-methylase RsmD (COG0742; EC 2.1.1.171): MVIS_4152 (CED62030.1, 197 aa)
  guanosine(966) in 16S rRNA + S-adenosyl-L-methionine = N(2)-methylguanosine(966) in 16S rRNA + S-adenosyl-L-homocysteine + H(+)
- RsmE, 16S rRNA U1498 N3-methylase RsmE (COG1385; EC 2.1.1.193): MVIS_3609 (CED61513.1, 243 aa)
  uridine(1498) in 16S rRNA + S-adenosyl-L-methionine = N(3)-methyluridine(1498) in 16S rRNA + S-adenosyl-L-homocysteine + H(+)
- RsmG, 16S rRNA G527 N7-methylase RsmG (COG0357; EC 2.1.1.170): MVIS_0002 (CED58044.1, 206 aa)
  guanosine(527) in 16S rRNA + S-adenosyl-L-methionine = N(7)-methylguanosine(527) in 16S rRNA + S-adenosyl-L-homocysteine
- RmsH, 16S rRNA C1402 N4-methylase RsmH (COG0275; EC 2.1.1.199): MVIS_4193 (CED62070.1, 313 aa)
  cytidine(1402) in 16S rRNA + S-adenosyl-L-methionine = N(4)-methylcytidine(1402) in 16S rRNA + S-adenosyl-L-homocysteine + H(+)
- RsmI, 16S rRNA C1402 (ribose-2'-O) methylase RsmI (COG0313; EC 2.1.1.198): MVIS_4194 (CED62071.1, 279 aa)
  cytidine(1402) in 16S rRNA + S-adenosyl-L-methionine = 2'-O-methylcytidine(1402) in 16S rRNA + S-adenosyl-L-homocysteine + H(+)
- RimM, 16S rRNA maturation factor RimM (COG0806): MVIS_0455 (CED58486.1, 175 aa)
- RsuA, 16S rRNA U516 or 23S rRNA U2605 pseudouridylate synthase RsuA (COG1187; EC 5.4.99.19): MVIS_0960 (CED58970.1, 231 aa), MVIS_1065 (CED59070.1, 335 aa), MVIS_1206 (CED59201.1, 229 aa), MVIS_2060 (CED60025.1, 398 aa), MVIS_3272 (CED61180.1, 235 aa)
  uridine(516) in 16S rRNA = pseudouridine(516) in 16S rRNA
- YbeY, 16S rRNA maturation RNase YbeY (COG0319): MVIS_3912 (CED61804.1, 153 aa)
- RlmE, 16S rRNA U1369 methylase RlmE/FtsJ (COG0293): MVIS_3686 (CED61588.1, 214 aa)
Not found in this genome: IMP4 (COG2136), Nop10 (COG2260), Tsr3 (COG2042), GAR1 (COG3277)
